# Alanine, aspartate and glutamate metabolism - Pseudooceanicola spongiae
KEGG pathway pshq00250
Organism: Pseudooceanicola spongiae (Prokaryotes > Bacteria > Alphaproteobacteria > Pseudooceanicola)
Genes are placed on KEGG's reference pathway by orthology. The organism may not use every step.
Class: Metabolism > Amino acid metabolism

GABA (gamma-Aminobutyrate) shunt (module M00027, partly present)
(1) L-Glutamate => 4-Aminobutanoate. Reaction R00261. No gene is listed for this step.
(2) 4-Aminobutanoate <=> Succinate semialdehyde. 4-Aminobutanoate + Pyruvate <=> Succinate semialdehyde + L-Alanine (R10178, EC 2.6.1.96). Catalysed by 4-aminobutyrate---pyruvate transaminase: F3W81_10865.
(3) Succinate semialdehyde => Succinate. Succinate semialdehyde + NAD+ + H2O <=> Succinate + NADH + H+ (R00713, EC 1.2.1.16). Catalysed by succinate-semialdehyde dehydrogenase / glutarate-semialdehyde dehydrogenase: F3W81_00300, F3W81_07715, F3W81_16510, F3W81_18920. Alternatively: Succinate semialdehyde + NADP+ + H2O <=> Succinate + NADPH + H+ (R00714, EC 1.2.1.16, 1.2.1.79). Catalysed by succinate-semialdehyde dehydrogenase / glutarate-semialdehyde dehydrogenase: F3W81_00300, F3W81_07715, F3W81_16510, F3W81_18920.

Further reactions
  L-Glutamate <=> Ammonia + 2-Oxoglutarate. L-Glutamate + NAD+ + H2O <=> 2-Oxoglutarate + Ammonia + NADH + H+ (R00243, EC 1.4.1.3). Catalysed by glutamate dehydrogenase (NAD(P)+): F3W81_07785.
  L-Glutamate <=> Ammonia + 2-Oxoglutarate. L-Glutamate + NADP+ + H2O <=> 2-Oxoglutarate + Ammonia + NADPH + H+ (R00248, EC 1.4.1.13, 1.4.1.3). Catalysed by glutamate dehydrogenase (NAD(P)+): F3W81_07785; glutamate synthase (NADPH) large chain: gltB (F3W81_15670); glutamate synthase (NADPH) small chain: F3W81_15660.
  L-Glutamine + 2-Oxoglutarate => L-Glutamate. 2 L-Glutamate + NADP+ <=> L-Glutamine + 2-Oxoglutarate + NADPH + H+ (R00114, EC 1.4.1.13). Catalysed by glutamate synthase (NADPH) large chain: gltB; glutamate synthase (NADPH) small chain: F3W81_15660.
  L-Glutamate => L-Glutamine. ATP + L-Glutamate + Ammonia <=> ADP + Orthophosphate + L-Glutamine (R00253, EC 6.3.1.2). Catalysed by glutamine synthetase: glnA (F3W81_02170), F3W81_08680, F3W81_08690, F3W81_18445.
  L-Glutamine => Ammonia + L-Glutamate. L-Glutamine + H2O <=> L-Glutamate + Ammonia (R00256, EC 3.5.1.2, 6.3.5.5). Catalysed by carbamoyl-phosphate synthase large subunit: carB (F3W81_10730); carbamoyl-phosphate synthase small subunit: carA (F3W81_09500); phosphoribosylformylglycinamidine synthase subunit PurQ / glutaminase: purQ (F3W81_04120).
  L-Glutamine => Carbamoyl phosphate. 2 ATP + L-Glutamine + HCO3- + H2O <=> 2 ADP + Orthophosphate + L-Glutamate + Carbamoyl phosphate (R00575, EC 6.3.5.5). Catalysed by carbamoyl-phosphate synthase large subunit: carB; carbamoyl-phosphate synthase small subunit: carA.
  L-Glutamine => D-Glucosamine 6-phosphate. L-Glutamine + D-Fructose 6-phosphate <=> L-Glutamate + D-Glucosamine 6-phosphate (R00768, EC 2.6.1.16). Catalysed by glutamine---fructose-6-phosphate transaminase (isomerizing): glmS (F3W81_07405).
  L-Glutamine => 5-Phosphoribosylamine. 5-Phosphoribosylamine + Diphosphate + L-Glutamate <=> L-Glutamine + 5-Phospho-alpha-D-ribose 1-diphosphate + H2O (R01072, EC 2.4.2.14). Catalysed by amidophosphoribosyltransferase: F3W81_07120.
  Pyruvate => L-Alanine. L-Alanine + NAD+ + H2O <=> Pyruvate + Ammonia + NADH + H+ (R00396, EC 1.4.1.1). Catalysed by alanine dehydrogenase: ald (F3W81_17235).
  L-Alanine => Pyruvate. L-Alanine + Glyoxylate <=> Pyruvate + Glycine (R00369, EC 2.6.1.44). Catalysed by alanine-glyoxylate transaminase / serine-glyoxylate transaminase / serine-pyruvate transaminase: F3W81_09805.
  L-Aspartate <=> Oxaloacetate. L-Aspartate + 2-Oxoglutarate <=> Oxaloacetate + L-Glutamate (R00355, EC 2.6.1.1). Catalysed by aspartate aminotransferase: F3W81_10545; aspartate aminotransferase: F3W81_01700, F3W81_13625.
  L-Aspartate => L-Alanine. L-Aspartate <=> L-Alanine + CO2 (R00397, EC 4.1.1.12). Catalysed by aspartate 4-decarboxylase: F3W81_02265.
  L-Aspartate => N6-(1,2-Dicarboxyethyl)-AMP. GTP + IMP + L-Aspartate <=> GDP + Orthophosphate + N6-(1,2-Dicarboxyethyl)-AMP (R01135, EC 6.3.4.4). Catalysed by adenylosuccinate synthase: F3W81_08620.
  N6-(1,2-Dicarboxyethyl)-AMP => Fumarate. N6-(1,2-Dicarboxyethyl)-AMP <=> Fumarate + AMP (R01083, EC 4.3.2.2). Catalysed by adenylosuccinate lyase: F3W81_02145.
  L-Aspartate => N-Carbamoyl-L-aspartate. Carbamoyl phosphate + L-Aspartate <=> Orthophosphate + N-Carbamoyl-L-aspartate (R01397, EC 2.1.3.2). Catalysed by aspartate carbamoyltransferase catalytic subunit: F3W81_20000.
  L-Aspartate => N-(L-Arginino)succinate. ATP + L-Citrulline + L-Aspartate <=> AMP + Diphosphate + N-(L-Arginino)succinate (R01954, EC 6.3.4.5). Catalysed by argininosuccinate synthase: F3W81_15200.
  N-(L-Arginino)succinate => Fumarate. N-(L-Arginino)succinate <=> Fumarate + L-Arginine (R01086, EC 4.3.2.1). Catalysed by argininosuccinate lyase: argH (F3W81_20160).
